A KEGG organism pathway
Organism: Komagataeibacter nataicola (Prokaryotes > Bacteria > Alphaproteobacteria > Komagataeibacter)
Projected from a reference pathway through KEGG orthologs, so not all of it need apply to this organism.

Reaction sequence 1
1. Acetyl-[acyl-carrier protein] + Malonyl-[acyl-carrier protein] => Acetoacetyl-[acp]. Acetyl-[acyl-carrier protein] + Malonyl-[acyl-carrier protein] <=> Acetoacetyl-[acp] + CO2 + Acyl-carrier protein (R04355, EC 2.3.1.179, 2.3.1.41). Catalysed by 3-oxoacyl-[acyl-carrier-protein] synthase I: B0W47_10645; 3-oxoacyl-[acyl-carrier-protein] synthase II: B0W47_14860.
2. Acetoacetyl-[acp] <=> (3R)-3-Hydroxybutanoyl-[acyl-carrier protein]. (3R)-3-Hydroxybutanoyl-[acyl-carrier protein] + NADP+ <=> Acetoacetyl-[acp] + NADPH + H+ (R04533, EC 1.1.1.100). Catalysed by 3-oxoacyl-[acyl-carrier protein] reductase: B0W47_10630, B0W47_14850, B0W47_02825.
3. (3R)-3-Hydroxybutanoyl-[acyl-carrier protein] <=> But-2-enoyl-[acyl-carrier protein]. (3R)-3-Hydroxybutanoyl-[acyl-carrier protein] <=> But-2-enoyl-[acyl-carrier protein] + H2O (R04428, EC 4.2.1.59). Catalysed by 3-hydroxyacyl-[acyl-carrier-protein] dehydratase: B0W47_13035.
4. But-2-enoyl-[acyl-carrier protein] <=> Butyryl-[acp]. Butyryl-[acp] + NAD+ <=> But-2-enoyl-[acyl-carrier protein] + NADH + H+ (R04429, EC 1.3.1.9). Catalysed by enoyl-[acyl-carrier protein] reductase I: B0W47_02415; enoyl-[acyl-carrier protein] reductase II: B0W47_02630. Alternatively: Butyryl-[acp] + NADP+ <=> But-2-enoyl-[acyl-carrier protein] + NADPH + H+ (R04430, EC 1.3.1.10). Catalysed by enoyl-[acyl-carrier protein] reductase I: B0W47_02415.
5. Butyryl-[acp] + Malonyl-[acyl-carrier protein] => 3-Oxohexanoyl-[acp]. Butyryl-[acp] + Malonyl-[acyl-carrier protein] <=> 3-Oxohexanoyl-[acp] + CO2 + Acyl-carrier protein (R04952, EC 2.3.1.179, 2.3.1.41). Catalysed by 3-oxoacyl-[acyl-carrier-protein] synthase I: B0W47_10645; 3-oxoacyl-[acyl-carrier-protein] synthase II: B0W47_14860.
6. 3-Oxohexanoyl-[acp] <=> (3R)-3-Hydroxyhexanoyl-[acyl-carrier protein]. (3R)-3-Hydroxyhexanoyl-[acyl-carrier protein] + NADP+ <=> 3-Oxohexanoyl-[acp] + NADPH + H+ (R04953, EC 1.1.1.100). Catalysed by 3-oxoacyl-[acyl-carrier protein] reductase: B0W47_10630, B0W47_14850, B0W47_02825.
7. (3R)-3-Hydroxyhexanoyl-[acyl-carrier protein] <=> trans-Hex-2-enoyl-[acp]. (3R)-3-Hydroxyhexanoyl-[acyl-carrier protein] <=> trans-Hex-2-enoyl-[acp] + H2O (R04954, EC 4.2.1.59). Catalysed by 3-hydroxyacyl-[acyl-carrier-protein] dehydratase: B0W47_13035.
8. trans-Hex-2-enoyl-[acp] <=> Hexanoyl-[acp]. Hexanoyl-[acp] + NAD+ <=> trans-Hex-2-enoyl-[acp] + NADH + H+ (R04955, EC 1.3.1.9). Catalysed by enoyl-[acyl-carrier protein] reductase I: B0W47_02415; enoyl-[acyl-carrier protein] reductase II: B0W47_02630. Alternatively: Hexanoyl-[acp] + NADP+ <=> trans-Hex-2-enoyl-[acp] + NADPH + H+ (R04956, EC 1.3.1.10). Catalysed by enoyl-[acyl-carrier protein] reductase I: B0W47_02415.
9. Hexanoyl-[acp] + Malonyl-[acyl-carrier protein] => 3-Oxooctanoyl-[acp]. Hexanoyl-[acp] + Malonyl-[acyl-carrier protein] <=> 3-Oxooctanoyl-[acp] + CO2 + Acyl-carrier protein (R04957, EC 2.3.1.179, 2.3.1.41). Catalysed by 3-oxoacyl-[acyl-carrier-protein] synthase I: B0W47_10645; 3-oxoacyl-[acyl-carrier-protein] synthase II: B0W47_14860.
10. 3-Oxooctanoyl-[acp] <=> (3R)-3-Hydroxyoctanoyl-[acyl-carrier protein]. (3R)-3-Hydroxyoctanoyl-[acyl-carrier protein] + NADP+ <=> 3-Oxooctanoyl-[acp] + NADPH + H+ (R04536, EC 1.1.1.100). Catalysed by 3-oxoacyl-[acyl-carrier protein] reductase: B0W47_10630, B0W47_14850, B0W47_02825.
11. (3R)-3-Hydroxyoctanoyl-[acyl-carrier protein] <=> trans-Oct-2-enoyl-[acp]. (3R)-3-Hydroxyoctanoyl-[acyl-carrier protein] <=> trans-Oct-2-enoyl-[acp] + H2O (R04537, EC 4.2.1.59). Catalysed by 3-hydroxyacyl-[acyl-carrier-protein] dehydratase: B0W47_13035.
12. trans-Oct-2-enoyl-[acp] <=> Octanoyl-[acp]. Octanoyl-[acp] + NAD+ <=> trans-Oct-2-enoyl-[acp] + NADH + H+ (R04958, EC 1.3.1.9). Catalysed by enoyl-[acyl-carrier protein] reductase I: B0W47_02415; enoyl-[acyl-carrier protein] reductase II: B0W47_02630. Alternatively: Octanoyl-[acp] + NADP+ <=> trans-Oct-2-enoyl-[acp] + NADPH + H+ (R04959, EC 1.3.1.10). Catalysed by enoyl-[acyl-carrier protein] reductase I: B0W47_02415.
13. Octanoyl-[acp] + Malonyl-[acyl-carrier protein] => 3-Oxodecanoyl-[acp]. Octanoyl-[acp] + Malonyl-[acyl-carrier protein] <=> 3-Oxodecanoyl-[acp] + CO2 + Acyl-carrier protein (R04960, EC 2.3.1.179, 2.3.1.41). Catalysed by 3-oxoacyl-[acyl-carrier-protein] synthase I: B0W47_10645; 3-oxoacyl-[acyl-carrier-protein] synthase II: B0W47_14860.
14. 3-Oxodecanoyl-[acp] <=> (3R)-3-Hydroxydecanoyl-[acyl-carrier protein]. (3R)-3-Hydroxydecanoyl-[acyl-carrier protein] + NADP+ <=> 3-Oxodecanoyl-[acp] + NADPH (R04534, EC 1.1.1.100). Catalysed by 3-oxoacyl-[acyl-carrier protein] reductase: B0W47_10630, B0W47_14850, B0W47_02825.
15. (3R)-3-Hydroxydecanoyl-[acyl-carrier protein] <=> trans-Dec-2-enoyl-[acp]. (3R)-3-Hydroxydecanoyl-[acyl-carrier protein] <=> trans-Dec-2-enoyl-[acp] + H2O (R04535, EC 4.2.1.59). Catalysed by 3-hydroxyacyl-[acyl-carrier-protein] dehydratase: B0W47_13035.
16. trans-Dec-2-enoyl-[acp] <=> Decanoyl-[acp]. Decanoyl-[acp] + NAD+ <=> trans-Dec-2-enoyl-[acp] + NADH + H+ (R04961, EC 1.3.1.9). Catalysed by enoyl-[acyl-carrier protein] reductase I: B0W47_02415; enoyl-[acyl-carrier protein] reductase II: B0W47_02630. Alternatively: Decanoyl-[acp] + NADP+ <=> trans-Dec-2-enoyl-[acp] + NADPH + H+ (R04962, EC 1.3.1.10). Catalysed by enoyl-[acyl-carrier protein] reductase I: B0W47_02415.
17. Decanoyl-[acp] + Malonyl-[acyl-carrier protein] => 3-Oxododecanoyl-[acp]. Decanoyl-[acp] + Malonyl-[acyl-carrier protein] <=> 3-Oxododecanoyl-[acp] + CO2 + Acyl-carrier protein (R04963, EC 2.3.1.179, 2.3.1.41). Catalysed by 3-oxoacyl-[acyl-carrier-protein] synthase I: B0W47_10645; 3-oxoacyl-[acyl-carrier-protein] synthase II: B0W47_14860.
18. 3-Oxododecanoyl-[acp] <=> (3R)-3-Hydroxydodecanoyl-[acyl-carrier protein]. (3R)-3-Hydroxydodecanoyl-[acyl-carrier protein] + NADP+ <=> 3-Oxododecanoyl-[acp] + NADPH + H+ (R04964, EC 1.1.1.100). Catalysed by 3-oxoacyl-[acyl-carrier protein] reductase: B0W47_10630, B0W47_14850, B0W47_02825.
19. (3R)-3-Hydroxydodecanoyl-[acyl-carrier protein] <=> trans-Dodec-2-enoyl-[acp]. (3R)-3-Hydroxydodecanoyl-[acyl-carrier protein] <=> trans-Dodec-2-enoyl-[acp] + H2O (R04965, EC 4.2.1.59). Catalysed by 3-hydroxyacyl-[acyl-carrier-protein] dehydratase: B0W47_13035.
20. trans-Dodec-2-enoyl-[acp] <=> Dodecanoyl-[acyl-carrier protein]. Dodecanoyl-[acyl-carrier protein] + NAD+ <=> trans-Dodec-2-enoyl-[acp] + NADH + H+ (R04724, EC 1.3.1.9). Catalysed by enoyl-[acyl-carrier protein] reductase I: B0W47_02415; enoyl-[acyl-carrier protein] reductase II: B0W47_02630. Alternatively: Dodecanoyl-[acyl-carrier protein] + NADP+ <=> trans-Dodec-2-enoyl-[acp] + NADPH + H+ (R04725, EC 1.3.1.10). Catalysed by enoyl-[acyl-carrier protein] reductase I: B0W47_02415.
21. Dodecanoyl-[acyl-carrier protein] + Malonyl-[acyl-carrier protein] => 3-Oxotetradecanoyl-[acp]. Dodecanoyl-[acyl-carrier protein] + Malonyl-[acyl-carrier protein] <=> 3-Oxotetradecanoyl-[acp] + CO2 + Acyl-carrier protein (R04726, EC 2.3.1.179, 2.3.1.41). Catalysed by 3-oxoacyl-[acyl-carrier-protein] synthase I: B0W47_10645; 3-oxoacyl-[acyl-carrier-protein] synthase II: B0W47_14860.
22. 3-Oxotetradecanoyl-[acp] <=> (3R)-3-Hydroxytetradecanoyl-[acyl-carrier protein]. (3R)-3-Hydroxytetradecanoyl-[acyl-carrier protein] + NADP+ <=> 3-Oxotetradecanoyl-[acp] + NADPH + H+ (R04566, EC 1.1.1.100). Catalysed by 3-oxoacyl-[acyl-carrier protein] reductase: B0W47_10630, B0W47_14850, B0W47_02825.
23. (3R)-3-Hydroxytetradecanoyl-[acyl-carrier protein] <=> trans-Tetradec-2-enoyl-[acp]. (3R)-3-Hydroxytetradecanoyl-[acyl-carrier protein] <=> trans-Tetradec-2-enoyl-[acp] + H2O (R04568, EC 4.2.1.59). Catalysed by 3-hydroxyacyl-[acyl-carrier-protein] dehydratase: B0W47_13035.
24. trans-Tetradec-2-enoyl-[acp] <=> Tetradecanoyl-[acp]. Tetradecanoyl-[acp] + NAD+ <=> trans-Tetradec-2-enoyl-[acp] + NADH + H+ (R04966, EC 1.3.1.9). Catalysed by enoyl-[acyl-carrier protein] reductase I: B0W47_02415; enoyl-[acyl-carrier protein] reductase II: B0W47_02630. Alternatively: Tetradecanoyl-[acp] + NADP+ <=> trans-Tetradec-2-enoyl-[acp] + NADPH + H+ (R04967, EC 1.3.1.10). Catalysed by enoyl-[acyl-carrier protein] reductase I: B0W47_02415.
25. Tetradecanoyl-[acp] + Malonyl-[acyl-carrier protein] => 3-Oxohexadecanoyl-[acp]. Tetradecanoyl-[acp] + Malonyl-[acyl-carrier protein] <=> 3-Oxohexadecanoyl-[acp] + CO2 + Acyl-carrier protein (R04968, EC 2.3.1.179, 2.3.1.41). Catalysed by 3-oxoacyl-[acyl-carrier-protein] synthase I: B0W47_10645; 3-oxoacyl-[acyl-carrier-protein] synthase II: B0W47_14860.
26. 3-Oxohexadecanoyl-[acp] <=> (3R)-3-Hydroxypalmitoyl-[acyl-carrier protein]. (3R)-3-Hydroxypalmitoyl-[acyl-carrier protein] + NADP+ <=> 3-Oxohexadecanoyl-[acp] + NADPH + H+ (R04543, EC 1.1.1.100). Catalysed by 3-oxoacyl-[acyl-carrier protein] reductase: B0W47_10630, B0W47_14850, B0W47_02825.
27. (3R)-3-Hydroxypalmitoyl-[acyl-carrier protein] <=> trans-Hexadec-2-enoyl-[acp]. (3R)-3-Hydroxypalmitoyl-[acyl-carrier protein] <=> trans-Hexadec-2-enoyl-[acp] + H2O (R04544, EC 4.2.1.59). Catalysed by 3-hydroxyacyl-[acyl-carrier-protein] dehydratase: B0W47_13035.
28. trans-Hexadec-2-enoyl-[acp] <=> Hexadecanoyl-[acp]. Hexadecanoyl-[acp] + NAD+ <=> trans-Hexadec-2-enoyl-[acp] + NADH + H+ (R04969, EC 1.3.1.9). Catalysed by enoyl-[acyl-carrier protein] reductase I: B0W47_02415; enoyl-[acyl-carrier protein] reductase II: B0W47_02630. Alternatively: Hexadecanoyl-[acp] + NADP+ <=> trans-Hexadec-2-enoyl-[acp] + NADPH + H+ (R04970, EC 1.3.1.10). Catalysed by enoyl-[acyl-carrier protein] reductase I: B0W47_02415.

Reaction sequence 2 (genes listed for only part of it)
1. Acetyl-CoA <=> Malonyl-CoA. ATP + Acetyl-CoA + HCO3- <=> ADP + Orthophosphate + Malonyl-CoA (R00742, EC 6.4.1.2). Catalysed by acetyl-CoA carboxylase, biotin carboxylase subunit: B0W47_16315, B0W47_14260, B0W47_09665; acetyl-CoA carboxylase carboxyl transferase subunit alpha: B0W47_12875; acetyl-CoA carboxylase carboxyl transferase subunit beta: B0W47_09380; acetyl-CoA carboxylase biotin carboxyl carrier protein: B0W47_16310, B0W47_16320, B0W47_14255, B0W47_14265, B0W47_09670.
2. Malonyl-CoA => Malonyl-[acyl-carrier protein]. Malonyl-CoA + Acyl-carrier protein <=> CoA + Malonyl-[acyl-carrier protein] (R01626, EC 2.3.1.39). Catalysed by [acyl-carrier-protein] S-malonyltransferase: B0W47_14845.
3. From the substrate of step 1: Acetyl-CoA => Acetyl-[acyl-carrier protein]. Reaction R01624. No gene is listed for this step.
4. Acetyl-[acyl-carrier protein] + Malonyl-[acyl-carrier protein] => Acetoacetyl-[acp]. Reaction R04355 (B0W47_10645, B0W47_14860), as in step 1 of reaction sequence 1.
Alternative to steps 3-4: Acetyl-CoA + Malonyl-[acyl-carrier protein] => Acetoacetyl-[acp]. Acetyl-CoA + Malonyl-[acyl-carrier protein] <=> Acetoacetyl-[acp] + CoA + CO2 (R10707, EC 2.3.1.180). Catalysed by 3-oxoacyl-[acyl-carrier-protein] synthase III: B0W47_04255.

Further reactions
Acyl-[acyl-carrier protein] + Malonyl-[acyl-carrier protein] => 3-Oxoacyl-[acyl-carrier protein]. Acyl-[acyl-carrier protein] + Malonyl-[acyl-carrier protein] <=> 3-Oxoacyl-[acyl-carrier protein] + CO2 + Acyl-carrier protein (R02768, EC 2.3.1.179, 2.3.1.41). Catalysed by 3-oxoacyl-[acyl-carrier-protein] synthase I: B0W47_10645; 3-oxoacyl-[acyl-carrier-protein] synthase II: B0W47_14860.
3-Oxoacyl-[acyl-carrier protein] <=> (3R)-3-Hydroxyacyl-[acyl-carrier protein]. (3R)-3-Hydroxyacyl-[acyl-carrier protein] + NADP+ <=> 3-Oxoacyl-[acyl-carrier protein] + NADPH + H+ (R02767, EC 1.1.1.100). Catalysed by 3-oxoacyl-[acyl-carrier protein] reductase: B0W47_10630, B0W47_14850, B0W47_02825.
(3R)-3-Hydroxyacyl-[acyl-carrier protein] <=> trans-2,3-Dehydroacyl-[acyl-carrier protein]. (3R)-3-Hydroxyacyl-[acyl-carrier protein] <=> trans-2,3-Dehydroacyl-[acyl-carrier protein] + H2O (R10208, EC 4.2.1.59). Catalysed by 3-hydroxyacyl-[acyl-carrier-protein] dehydratase: B0W47_13035.
trans-2,3-Dehydroacyl-[acyl-carrier protein] <=> Acyl-[acyl-carrier protein]. Acyl-[acyl-carrier protein] + NAD+ <=> trans-2,3-Dehydroacyl-[acyl-carrier protein] + NADH + H+ (R01403, EC 1.3.1.9). Catalysed by enoyl-[acyl-carrier protein] reductase I: B0W47_02415; enoyl-[acyl-carrier protein] reductase II: B0W47_02630.
trans-2,3-Dehydroacyl-[acyl-carrier protein] <=> Acyl-[acyl-carrier protein]. Acyl-[acyl-carrier protein] + NADP+ <=> trans-2,3-Dehydroacyl-[acyl-carrier protein] + NADPH + H+ (R01404, EC 1.3.1.10). Catalysed by enoyl-[acyl-carrier protein] reductase I: B0W47_02415.
Hexadecanoyl-[acp] + Malonyl-[acyl-carrier protein] => 3-Oxostearoyl-[acp]. Hexadecanoyl-[acp] + Malonyl-[acyl-carrier protein] <=> 3-Oxostearoyl-[acp] + Acyl-carrier protein + CO2 (R07762, EC 2.3.1.179, 2.3.1.41). Catalysed by 3-oxoacyl-[acyl-carrier-protein] synthase I: B0W47_10645; 3-oxoacyl-[acyl-carrier-protein] synthase II: B0W47_14860.
3-Oxostearoyl-[acp] <=> (3R)-3-Hydroxyoctadecanoyl-[acyl-carrier protein]. 3-Oxostearoyl-[acp] + NADPH + H+ <=> (3R)-3-Hydroxyoctadecanoyl-[acyl-carrier protein] + NADP+ (R07763, EC 1.1.1.100). Catalysed by 3-oxoacyl-[acyl-carrier protein] reductase: B0W47_10630, B0W47_14850, B0W47_02825.
(3R)-3-Hydroxyoctadecanoyl-[acyl-carrier protein] <=> (2E)-Octadecenoyl-[acp]. (3R)-3-Hydroxyoctadecanoyl-[acyl-carrier protein] <=> (2E)-Octadecenoyl-[acp] + H2O (R07764, EC 2.3.1.-, 4.2.1.-). Catalysed by 3-hydroxyacyl-[acyl-carrier-protein] dehydratase: B0W47_13035.
(2E)-Octadecenoyl-[acp] <=> Octadecanoyl-[acyl-carrier protein]. (2E)-Octadecenoyl-[acp] + NADH + H+ <=> Octadecanoyl-[acyl-carrier protein] + NAD+ (R07765, EC 1.3.1.9). Catalysed by enoyl-[acyl-carrier protein] reductase I: B0W47_02415; enoyl-[acyl-carrier protein] reductase II: B0W47_02630.

Other genes on the map
B0W47_10670: acyl carrier protein [K02078]
B0W47_14855: acyl carrier protein [K02078]
B0W47_14935: acyl carrier protein [K02078]

Name of this pathway: Fatty acid biosynthesis - Komagataeibacter nataicola
KEGG pathway kna00061
Class: Metabolism > Lipid metabolism

Modules complete in this genome
Fatty acid biosynthesis, initiation (M00082)
Fatty acid biosynthesis, elongation (M00083)
